Vancomycin resistance - Propioniciclava sp. MC1595
KEGG pathway brt01502
Organism: Propioniciclava sp. MC1595 (Prokaryotes > Bacteria > Actinomycetota > Propioniciclava)
The steps and any description are KEGG's general ones. This genome's genes are matched to them by orthology.
Class: Human Diseases > Drug resistance: antimicrobial

[Genes]
- J4N02_07465: D-alanine--D-alanine ligase [K01921; EC 6.3.2.4]
- J4N02_16570: D-alanine--D-alanine ligase [K01921; EC 6.3.2.4]
- alr (J4N02_01535): alanine racemase [K01775; EC 5.1.1.1]
- alr (J4N02_14820): alanine racemase [K01775; EC 5.1.1.1]
- J4N02_05605: UDP-N-acetylmuramoyl-tripeptide--D-alanyl-D-alanine ligase [K01929; EC 6.3.2.10]
- J4N02_05610: phospho-N-acetylmuramoyl-pentapeptide-transferase [K01000; EC 2.7.8.13]
- murG (J4N02_05625): undecaprenyldiphospho-muramoylpentapeptide beta-N-acetylglucosaminyltransferase [K02563; EC 2.4.1.227]
- J4N02_16425: M15 family metallopeptidase [K07260; EC 3.4.17.14]
